Fe-Mo cofactor biosynthesis in Limnochorda pilosa

Class: Cofactor biosynthesis. Proteins placed by automatic annotation (unreviewed entries).

Other members. Genes: LIP_1546 (A0A0K2SJV1)
